MapMan bin: External stimuli response > pathogen > defense mechanisms > WRKY33-dependent plant immunity > WRKY33-activating protein (SIB)
Species: Carpinus fangiana
Database: MapMan bin assignment (PLAZA 5.0)
Identifier: 26.9.3.3.2
Parent bin: External stimuli response > pathogen > defense mechanisms > WRKY33-dependent plant immunity

Genes assigned to this bin (2):
- Cfa010941
- Cfa020005
